Pyridoxine 5'-phosphate biosynthesis in Rubrivirga marina

Class: Cofactor biosynthesis. Proteins placed by automatic annotation (unreviewed entries).

Sub-pathway: pyridoxine 5'-phosphate from D-erythrose 4-phosphate
Step 3 of 5: phosphoserine transaminase (EC 2.6.1.52). Genes: serC (BSZ37_11030, A0A271J0A0)
  O-phospho-L-serine + 2-oxoglutarate = 3-phosphooxypyruvate + L-glutamate [RHEA:14329]
  4-(phosphooxy)-L-threonine + 2-oxoglutarate = (R)-3-hydroxy-2-oxo-4-phosphooxybutanoate + L-glutamate [RHEA:16573]
Step 4 of 5: 4-hydroxythreonine-4-phosphate dehydrogenase (EC 1.1.1.262). Genes: pdxA (BSZ37_15005, A0A271J3N8)
  4-(phosphooxy)-L-threonine + NAD(+) = 3-amino-2-oxopropyl phosphate + CO2 + NADH [RHEA:32275]
Step 5 of 5: pyridoxine 5'-phosphate synthase (EC 2.6.99.2). Genes: pdxJ (BSZ37_19490, A0A271J4L7)
  3-amino-2-oxopropyl phosphate + 1-deoxy-D-xylulose 5-phosphate = pyridoxine 5'-phosphate + phosphate + 2 H2O + H(+) [RHEA:15265]
